Pentose phosphate pathway - Micrococcus terreus
KEGG pathway mteu00030
Organism: Micrococcus terreus (Prokaryotes > Bacteria > Actinomycetota > Micrococcus)
Projected from a reference pathway through KEGG orthologs, so not all of it need apply to this organism.
Class: Metabolism > Carbohydrate metabolism

The pentose phosphate pathway is a process of glucose turnover that produces NADPH as reducing equivalents and pentoses as essential parts of nucleotides. There are two different phases in the pathway. One is irreversible oxidative phase in which glucose-6P is converted to ribulose-5P by oxidative decarboxylation, and NADPH is generated. The other is reversible non-oxidative phase in which phosphorylated sugars are interconverted to generate xylulose-5P, ribulose-5P, and ribose-5P. Phosphoribosyl pyrophosphate (PRPP) formed from ribose-5P is an activated compound used in the biosynthesis of histidine and purine/pyrimidine nucleotides. This pathway map also shows the Entner-Doudoroff pathway where 6-P-gluconate is dehydrated and then cleaved into pyruvate and glyceraldehyde-3P.

## Pentose phosphate pathway (Pentose phosphate cycle) (module M00004, complete in this genome)
Step 1: beta-D-Glucose 6-phosphate => D-Glucono-1,5-lactone 6-phosphate. beta-D-Glucose 6-phosphate + NADP+ <=> D-Glucono-1,5-lactone 6-phosphate + NADPH + H+ (R02736, EC 1.1.1.363, 1.1.1.49). Catalysed by glucose-6-phosphate 1-dehydrogenase: zwf (R3I42_03680), R3I42_08465. Alternatively: beta-D-Glucose 6-phosphate + NAD+ <=> D-Glucono-1,5-lactone 6-phosphate + NADH + H+ (R10907, EC 1.1.1.363). Catalysed by glucose-6-phosphate 1-dehydrogenase: zwf, R3I42_08465.
Step 2: D-Glucono-1,5-lactone 6-phosphate => 6-Phospho-D-gluconate. D-Glucono-1,5-lactone 6-phosphate + H2O <=> 6-Phospho-D-gluconate (R02035, EC 3.1.1.31). Catalysed by 6-phosphogluconolactonase: pgl (R3I42_03670); 6-phosphogluconolactonase: R3I42_11965.
Step 3: 6-Phospho-D-gluconate => D-Ribulose 5-phosphate. 6-Phospho-D-gluconate + NADP+ <=> D-Ribulose 5-phosphate + CO2 + NADPH + H+ (R01528, EC 1.1.1.44). Catalysed by 6-phosphogluconate dehydrogenase: gndA (R3I42_02570). Alternatively: 6-Phospho-D-gluconate + NAD+ <=> D-Ribulose 5-phosphate + CO2 + NADH + H+ (R10221, EC 1.1.1.343). Catalysed by 6-phosphogluconate dehydrogenase: gndA.
Step 4: D-Ribulose 5-phosphate <=> D-Xylulose 5-phosphate (R01529, EC 5.1.3.1). Catalysed by ribulose-phosphate 3-epimerase: rpe (R3I42_03160).
Step 5: From the product of step 3: D-Ribulose 5-phosphate <=> D-Ribose 5-phosphate. D-Ribose 5-phosphate <=> D-Ribulose 5-phosphate (R01056, EC 5.3.1.6). Catalysed by ribose 5-phosphate isomerase B: R3I42_02810.
Step 6: D-Ribose 5-phosphate + D-Xylulose 5-phosphate <=> Sedoheptulose 7-phosphate + D-Glyceraldehyde 3-phosphate. Sedoheptulose 7-phosphate + D-Glyceraldehyde 3-phosphate <=> D-Ribose 5-phosphate + D-Xylulose 5-phosphate (R01641, EC 2.2.1.1). Catalysed by transketolase: tkt (R3I42_03695).
Step 7: Sedoheptulose 7-phosphate + D-Glyceraldehyde 3-phosphate <=> D-Erythrose 4-phosphate + D-Fructose 6-phosphate (R08575, EC 2.2.1.2). Catalysed by transaldolase: tal (R3I42_03690).
Step 8: D-Erythrose 4-phosphate + D-Xylulose 5-phosphate <=> D-Fructose 6-phosphate + D-Glyceraldehyde 3-phosphate. D-Fructose 6-phosphate + D-Glyceraldehyde 3-phosphate <=> D-Erythrose 4-phosphate + D-Xylulose 5-phosphate (R01067, EC 2.2.1.1). Catalysed by transketolase: tkt.
Step 9: D-Fructose 6-phosphate <=> alpha-D-Glucose 6-phosphate. alpha-D-Glucose 6-phosphate <=> D-Fructose 6-phosphate (R13199, EC 5.3.1.9). Catalysed by glucose-6-phosphate isomerase: R3I42_03685.
Step 10: alpha-D-Glucose 6-phosphate <=> beta-D-Glucose 6-phosphate (R02739, EC 5.3.1.9). Catalysed by glucose-6-phosphate isomerase: R3I42_03685.

## Formaldehyde assimilation, ribulose monophosphate pathway (module M00345, partly present)
Step 1: D-Ribulose 5-phosphate + Formaldehyde <=> D-arabino-Hex-3-ulose 6-phosphate. Reaction R05338. No gene is listed for this step.
Step 2: D-arabino-Hex-3-ulose 6-phosphate <=> D-Fructose 6-phosphate. Reaction R05339. No gene is listed for this step.
Step 3: D-Fructose 6-phosphate => D-Fructose 1,6-bisphosphate. ATP + D-Fructose 6-phosphate <=> ADP + D-Fructose 1,6-bisphosphate (R00756, EC 2.7.1.11). Catalysed by ATP-dependent phosphofructokinase / diphosphate-dependent phosphofructokinase: R3I42_07575.
Step 4: D-Fructose 1,6-bisphosphate <=> D-Glyceraldehyde 3-phosphate. D-Fructose 1,6-bisphosphate <=> Glycerone phosphate + D-Glyceraldehyde 3-phosphate (R01068, EC 4.1.2.13). Catalysed by fructose-bisphosphate aldolase, class I: R3I42_12070; fructose-bisphosphate aldolase, class II: fbaA (R3I42_11940).

## Further reactions
D-Ribose 5-phosphate <=> 5-Phospho-alpha-D-ribose 1-diphosphate. ATP + D-Ribose 5-phosphate <=> AMP + 5-Phospho-alpha-D-ribose 1-diphosphate (R01049, EC 2.7.6.1). Catalysed by ribose-phosphate pyrophosphokinase: R3I42_00570.
D-Fructose 6-phosphate <=> D-Fructose 1,6-bisphosphate. Diphosphate + D-Fructose 6-phosphate <=> Orthophosphate + D-Fructose 1,6-bisphosphate (R00764, EC 2.7.1.90). Catalysed by ATP-dependent phosphofructokinase / diphosphate-dependent phosphofructokinase: R3I42_07575.
D-Fructose 1,6-bisphosphate => D-Fructose 6-phosphate. D-Fructose 1,6-bisphosphate + H2O <=> D-Fructose 6-phosphate + Orthophosphate (R00762, EC 3.1.3.11). Catalysed by fructose-1,6-bisphosphatase II: glpX (R3I42_00370).
alpha-D-Glucose 6-phosphate <=> beta-D-Fructose 6-phosphate (R02740, EC 5.3.1.9). Catalysed by glucose-6-phosphate isomerase: R3I42_03685.
D-Gluconic acid => 6-Phospho-D-gluconate. ATP + D-Gluconic acid <=> ADP + 6-Phospho-D-gluconate (R01737, EC 2.7.1.12). Catalysed by gluconokinase: R3I42_11305.
alpha-D-Ribose 1-phosphate <=> D-Ribose 5-phosphate (R01057, EC 5.4.2.2). Catalysed by phosphoglucomutase: pgm (R3I42_11360).
2-Deoxy-D-ribose 5-phosphate <=> D-Glyceraldehyde 3-phosphate. 2-Deoxy-D-ribose 5-phosphate <=> D-Glyceraldehyde 3-phosphate + Acetaldehyde (R01066, EC 4.1.2.4). Catalysed by deoxyribose-phosphate aldolase: deoC (R3I42_00720).

## Compounds on the reference map, across all species
Pyruvate; D-Glucose; D-Fructose 6-phosphate; D-Ribose 5-phosphate; D-Glyceraldehyde 3-phosphate; 5-Phospho-alpha-D-ribose 1-diphosphate; D-Ribose; 3-Phospho-D-glycerate; D-Glucono-1,5-lactone; D-Ribulose 5-phosphate; 2-Dehydro-3-deoxy-D-gluconate; beta-D-Glucose; D-Xylulose 5-phosphate; D-Gluconic acid; D-Glycerate; D-Erythrose 4-phosphate; 6-Phospho-D-gluconate; D-Fructose 1,6-bisphosphate; D-Glyceraldehyde; alpha-D-Ribose 1-phosphate; 2-Phospho-D-glycerate; alpha-D-Glucose 6-phosphate; 2-Deoxy-D-ribose 1-phosphate; 2-Deoxy-D-ribose 5-phosphate; D-Ribose 1,5-bisphosphate; beta-D-Glucose 6-phosphate; D-Ribulose 1,5-bisphosphate; 6-Phospho-2-dehydro-D-gluconate; D-Glucono-1,5-lactone 6-phosphate; Deoxyribose; Sedoheptulose; 2-Amino-2-deoxy-D-gluconate; 2-Dehydro-3-deoxy-6-phospho-D-gluconate; Sedoheptulose 7-phosphate; D-arabino-Hex-3-ulose 6-phosphate; 2-Keto-D-gluconic acid; D-Glucosaminate-6-phosphate

## Modules complete in this genome
Pentose phosphate pathway (Pentose phosphate cycle) (M00004)
PRPP biosynthesis, ribose-5P => PRPP (M00005)
Pentose phosphate pathway, oxidative phase, glucose-6P => ribulose-5P (M00006)
Pentose phosphate pathway, non-oxidative phase, fructose-6P => ribose-5P (M00007)

## Related pathways
Glycolysis / Gluconeogenesis; Pentose and glucuronate interconversions; Galactose metabolism; Purine metabolism; Pyrimidine metabolism; Histidine metabolism; Glyoxylate and dicarboxylate metabolism; Vitamin B6 metabolism
